Organism: Microbacterium hydrocarbonoxydans. Proteins placed by automatic annotation (unreviewed entries).

Other members. Genes: SAMN04489807_3166 (A0A1H4QQ14)

Pathway: dTDP-L-rhamnose biosynthesis (carbohydrate biosynthesis) in Microbacterium hydrocarbonoxydans.
